One subsystem of EMBL GEMs Pilibacter termitis ATCC BAA 1030, a genome-scale metabolic model of Pilibacter termitis ATCC BAA 1030: 11 reactions and 15 genes.
The model file names no subsystems; reactions are grouped by the subsystem or pathway that their identifiers have in BiGG, VMH, KEGG or MetaCyc, so a group may be only a fragment of its pathway.

- Allantoate + H2O <=> (-)-Ureidoglycolate + Urea in the cytosol. Allantoate amidinohydrolase  reversible (EC 3.5.3.4), encoded by WP_078806567.1.
- ATP + Alpha-D-Ribose 5-phosphate <=> AMP + H+ + 5-Phospho-alpha-D-ribose 1-diphosphate in the cytosol. Phosphoribosylpyrophosphate synthetase (EC 2.7.6.1), encoded by WP_078806727.1 or WP_078808451.1.
- ATP + 5-Phospho-alpha-D-ribose 1-diphosphate => Diphosphate + 1-(5-Phosphoribosyl)-ATP in the cytosol. ATP phosphoribosyltransferase (EC 2.4.2.17), encoded by WP_078806703.1.
- H2O + 1-(5-Phosphoribosyl)-ATP => H+ + Diphosphate + 1-(5-Phosphoribosyl)-AMP in the cytosol. Phosphoribosyl-ATP pyrophosphatase (EC 3.6.1.31), encoded by WP_078806744.1.
- H2O + 1-(5-Phosphoribosyl)-AMP => 1-(5-Phosphoribosyl)-5-[(5-phosphoribosylamino)methylideneamino]imidazole-4-carboxamide in the cytosol. Phosphoribosyl-AMP cyclohydrolase (EC 3.5.4.19), encoded by WP_078806713.1.
- 1-(5-Phosphoribosyl)-5-[(5-phosphoribosylamino)methylideneamino]imidazole-4-carboxamide <=> 5-[(5-phospho-1-deoxyribulos-1-ylamino)methylideneamino]-1-(5-phosphoribosyl)imidazole-4-carboxamide in the cytosol. 1-(5-phosphoribosyl)-5-[(5-phosphoribosylamino)methylideneamino)imidazole-4-carboxamide isomerase (EC 5.3.1.16), encoded by WP_078806441.1 or WP_078806710.1.
- L-Glutamine + 5-[(5-phospho-1-deoxyribulos-1-ylamino)methylideneamino]-1-(5-phosphoribosyl)imidazole-4-carboxamide => 5-Amino-1-(5-Phospho-D-ribosyl)imidazole-4-carboxamide + D-erythro-1-(Imidazol-4-yl)glycerol 3-phosphate + L-Glutamate + H+ in the cytosol. Imidazole-glycerol-3-phosphate synthase (EC 4.1.3.-), encoded by WP_078806711.1 or (WP_078806709.1 and WP_078806711.1).
- D-erythro-1-(Imidazol-4-yl)glycerol 3-phosphate => H2O + 3-(Imidazol-4-yl)-2-oxopropyl phosphate in the cytosol. Imidazoleglycerol-phosphate dehydratase (EC 4.2.1.19), encoded by WP_078806708.1.
- L-Glutamate + 3-(Imidazol-4-yl)-2-oxopropyl phosphate => 2-Oxoglutarate + L-Histidinol phosphate in the cytosol. Histidinol-phosphate transaminase (EC 2.6.1.9), encoded by WP_078806701.1 or WP_078808065.1.
- H2O + L-Histidinol phosphate => L-Histidinol + Phosphate in the cytosol. Histidinol-phosphatase (EC 3.1.3.15), encoded by WP_078807780.1.
- H2O + L-Histidinol + 2 NAD+ => 3 H+ + L-Histidine + 2 NADH in the cytosol. Histidinol dehydrogenase (EC 1.1.1.23), encoded by WP_078806704.1.

Genes: WP_078806567.1, WP_078806703.1, WP_078806704.1, WP_078807780.1, WP_078806701.1, WP_078808065.1, WP_078806711.1, WP_078806709.1, WP_078806708.1, WP_078806713.1, WP_078806744.1, WP_078806441.1, WP_078806710.1, WP_078806727.1, WP_078808451.1

Subsystem: Histidine metabolism